Organism: Natronobacterium lacisalsi AJ5. Proteins placed by automatic annotation (unreviewed entries).

Sub-pathway: isopentenyl diphosphate from (R)-mevalonate
Step 1 of 3: mevalonate kinase (EC 2.7.1.36). Genes: mvk (C445_19867, M0L673)
  (R)-mevalonate + ATP = (R)-5-phosphomevalonate + ADP + H(+) [RHEA:17065]

Pathway: isopentenyl diphosphate biosynthesis via mevalonate pathway (isoprenoid biosynthesis) in Natronobacterium lacisalsi AJ5.
